Pathway: Mannose type O-glycan biosynthesis - Nocardioides euryhalodurans
KEGG pathway noy00515
Organism: Nocardioides euryhalodurans (Prokaryotes > Bacteria > Actinomycetota > Nocardioides)
The steps and any description are KEGG's general ones. This genome's genes are matched to them by orthology.
Class: Metabolism > Glycan biosynthesis and metabolism

Biosynthesis of mammalian O-mannosyl glycans is initiated by the transfer of mannose from mannose-P-Dol to serine or threonine residue, followed by extensions with N-acetylglucosamine (GlcNAc) and galactose (Gal) to generate core M1, M2 and M3 glycans. Core M1 and M2 glycans can then be further attached by fucose residues, sialic acid terminals and sulfatded glucuroinc acid terminals. Core M3 glycan is involved in the synthesis of alpha-dystroglycan, a heavily glycosylated protein found in muscle and brain tissues. Core M3 glycan contains a tandem repeat of ribitol 5-phosphate (Rbo5P) and -alpha3-GlcA-beta3-Xyl- repeating structures. Defects of genes encoding core glycans and modified core M3 glycans are associated with various congenital diseases, such as muscular dystrophies caused by reduced O-mannosylation of alpha-dystroglycan in skeletal muscles.

## Reactions
Dolichyl phosphate D-mannose + [Protein]-L-serine => (Man)1 (Ser/Thr)1. Dolichyl phosphate D-mannose + [Protein]-L-serine <=> Dolichyl phosphate + G13027 (R07620, EC 2.4.1.109). Catalysed by dolichyl-phosphate-mannose-protein mannosyltransferase: EXE57_08525.
